DNA replication in Poecile atricapillus

Class: Genetic information processing. Proteins placed by automatic annotation (unreviewed entries).

Member: ribonucleoside-diphosphate reductase (EC 1.17.4.1). Genes: Rrm1_1 (POEATR_R10480, A0A7K7R894)
  a 2'-deoxyribonucleoside 5'-diphosphate + [thioredoxin]-disulfide + H2O = a ribonucleoside 5'-diphosphate + [thioredoxin]-dithiol [RHEA:23252]
